Redox homeostasis > thiol-based redox regulation > peroxiredoxin activities > 1-Cys peroxiredoxin (1-CysPrx)
Secale cereale, MapMan bin assignment (PLAZA 5.0)

Identifier: 10.4.2.3
Parent bin: Redox homeostasis > thiol-based redox regulation > peroxiredoxin activities

Genes assigned to this bin (2):
- GWHGASIY003136
- GWHGASIY007124
